# Photosynthesis > photophosphorylation > photosystem II > photosynthetic acclimation > regulatory acetylation > lysine acetyltransferase (NSI)

Organism: Tripterygium wilfordii
Source: MapMan bin assignment (PLAZA 5.0)

Genes assigned to this bin (1):
- TWI74G0515

Identifier: 1.1.1.5.2.1
Parent bin: Photosynthesis > photophosphorylation > photosystem II > photosynthetic acclimation > regulatory acetylation
